TCA cycle, glyoxylate bypass in Novosphingobium resinovorum SA1

Genome GCF_001742225.1 (Alphaproteobacteria); 2 of 2 orthologous groups present.

- AceA, Isocitrate lyase (COG2224; EC 4.1.3.1): BES08_RS08870 (WP_069708130.1, 528 aa)
- AceB, Malate synthase (COG2225; EC 2.3.3.9): BES08_RS01575 (WP_069707515.1, 701 aa)
